Nicotinate and nicotinamide metabolism in Enemella dayhoffiae
Subsystem of 2016507.3 (emmamglass/ProbioticsAndWomensHealth), a genome-scale metabolic model of Enemella dayhoffiae. It holds 21 reactions and 28 genes.
The model file names no subsystems; reactions are grouped by the subsystem or pathway that their identifiers have in BiGG, VMH, KEGG or MetaCyc, so a group may be only a fragment of its pathway.
Gene identifiers with a prefix, such as mph:MLP_17420, appear to be sequence matches in KEGG and can belong to other species.

reaction | equation | compartment | EC | gene rule | PMID
rxn38696_c: Rxnbwi-19.X | ATP + NAD <-> NADP + ADP + H+ | cytosol | 2.7.1.23 | mph:MLP_17420 or afs:AFR_33235 | -
rxn38181_c: NAD diphosphatase | H2O + NAD -> AMP + 2 H+ + Nicotinamide ribonucleotide | cytosol | 3.6.1.22, 3.6.1.9 | mph:MLP_31810 or mpa:MAP_3299c or ctes:O987_20980 or psu:Psesu_0392 | -
rxn35311_c: Atp:Nicotinamide-Nucleotide Adenylyltransferase, Nucleus | Nicotinamide ribonucleotide + ATP <-> NAD + PPi | cytosol | 2.7.7.1, 2.7.7.18 | aji:C0Z10_04085 or pacr:FXN63_12350 or acij:JS278_01990 or mul:MUL_3692 | -
rxn01671_c: ATP:N-ribosylnicotinamide 5'-phosphotransferase | N-Ribosylnicotinamide + ATP <-> ADP + H+ + Nicotinamide ribonucleotide | cytosol | 2.7.1.22 | aji:C0Z10_04085 | -
rxn30860_c: Nicotinamide ribonucleotide phosphohydrolase | H2O + Nicotinamide ribonucleotide <-> Phosphate + N-Ribosylnicotinamide | cytosol | 3.1.3.5 | nca:Noca_2322 or bana:BARAN1_0251 or orm:HTY61_18995 or mgg:MPLG2_2949 | -
rxn01646_c: N-Ribosylnicotinamide:orthophosphate ribosyltransferase | Phosphate + N-Ribosylnicotinamide <-> H+ + Nicotinamide + Ribose 1-phosphate | cytosol | 2.4.2.1 | tdf:H9L22_08690 | -
rxn38280_c: Nicotinamidase | Nicotinamide + H2O <-> Niacin + NH3 | cytosol | 3.5.1.19, 3.5.1.4 | mik:FOE78_07610 | -
rxn01647_c: Nicotinate D-ribonucleoside:orthophosphate ribosyltransferase | Nicotinate D-ribonucleoside + Phosphate <-> H+ + Niacin + Ribose 1-phosphate | cytosol | 2.4.2.1 | tdf:H9L22_08690 | -
rxn31946_c: Nicotinate Phosphoribosyltransferase | PPi + Nicotinate ribonucleotide <-> PRPP + Niacin | cytosol | 2.4.2.11 | mgg:MPLG2_0427 or aaxa:NCTC10138_01451 | -
rxn02402_c: Nicotinate-Nucleotide:Pyrophosphate Phosphoribosyltransferase (Carboxylating) | H+ + PRPP + Quinolinate -> CO2 + PPi + Nicotinate ribonucleotide | cytosol | 2.4.2.19 | - | -
rxn35310_c: Atp:Nicotinamide-Nucleotide Adenylyltransferase, Nucleus | Nicotinate ribonucleotide + ATP -> Deamido-NAD + PPi | cytosol | 2.7.7.1, 2.7.7.18 | aji:C0Z10_04085 or pacr:FXN63_12350 or acij:JS278_01990 or mul:MUL_3692 | -
rxn32216_c: Nad(+) Synthetase | ATP + NH3 + Deamido-NAD -> NAD + PPi + AMP + 2 H+ | cytosol | 6.3.1.5, 6.3.5.1 | tfl:RPIT_11715 | -
rxn02154_c: Deamino-NAD+ nucleotidohydrolase | H2O + Deamido-NAD <-> AMP + 2 H+ + Nicotinate ribonucleotide | cytosol | 3.6.1.22, 3.6.1.9 | mph:MLP_31810 or mpa:MAP_3299c or ctes:O987_20980 or psu:Psesu_0392 | -
rxn02400_c: Nicotinate D-ribonucleotide phosphohydrolase | H2O + Nicotinate ribonucleotide -> Nicotinate D-ribonucleoside + Phosphate | cytosol | 3.1.3.5 | nca:Noca_2322 or bana:BARAN1_0251 or orm:HTY61_18995 or mgg:MPLG2_2949 | -
rxn01669_c: Nicotinamide-D-ribonucleotide amidohydrolase | H2O + Nicotinamide ribonucleotide <-> NH3 + Nicotinate ribonucleotide | cytosol | 3.5.1.42 | diz:CT688_08850 | -
rxn15165_c: N-ribosylnicotinamide ribohydrolase | H2O + N-Ribosylnicotinamide -> beta-D-Ribofuranose + H+ + Nicotinamide | cytosol | 3.2.2.-, 3.2.2.1 | paus:NCTC13651_02109 or salf:SMD44_00523 | -
rxn05117_c: L-aspartate:NADP+ oxidoreductase (deaminating) | NADP + L-Aspartate <-> NADPH + H+ + Iminoaspartate | cytosol | 1.4.1.21 | psul:AU252_12745 | -
rxn20661_c: Quinolinate Synthase | Iminoaspartate + Glycerone-phosphate -> Quinolinate + 2 H2O + Phosphate + H+ | cytosol | 2.5.1.72 | saga:M5M_19155 or rain:Rai3103_11415 | -
rxn05119_c: L-aspartate:NAD+ oxidoreductase (deaminating) | NAD + L-Aspartate <-> NADH + H+ + Iminoaspartate | cytosol | 1.4.1.21 | psul:AU252_12745 | -
rxn20003_c: L-Aspartate Oxidase | O2 + L-Aspartate -> H2O2 + Iminoaspartate | cytosol | 1.4.3.16 | rain:Rai3103_11410 | -
rxn32580_c: Nad(P)(+) Transhydrogenase (B-Specific) | NAD + NADPH <-> NADH + NADP | cytosol | 1.6.1.1, 1.6.1.2, 1.6.1.3 | nsn:EXE58_07390 or lmoi:VV02_05955 | -

Genes: aji:C0Z10_04085, pacr:FXN63_12350, acij:JS278_01990, mul:MUL_3692, nca:Noca_2322, bana:BARAN1_0251, orm:HTY61_18995, mgg:MPLG2_2949, mik:FOE78_07610, saga:M5M_19155, rain:Rai3103_11415, tdf:H9L22_08690, mgg:MPLG2_0427, aaxa:NCTC10138_01451, tfl:RPIT_11715, mph:MLP_17420, afs:AFR_33235, mph:MLP_31810, mpa:MAP_3299c, ctes:O987_20980, psu:Psesu_0392, psul:AU252_12745, paus:NCTC13651_02109, salf:SMD44_00523, rain:Rai3103_11410, nsn:EXE58_07390, lmoi:VV02_05955, diz:CT688_08850